Regulon: Aradu.545W2 targets
Species: Arachis duranensis
Database: PlantRegMap
Method: promoter motif matches that lie in conserved elements or pass the FunTFBS conservation filter

Targets with a functional binding site (FunTFBS) (37):
Aradu.M29FV, Aradu.R9DMI, Aradu.149WS, Aradu.5309B, Aradu.AZ3NN, Aradu.NB41M, Aradu.68JAU, Aradu.7H3UM, Aradu.Q0YIY, Aradu.G8T76, Aradu.4K1X7, Aradu.A834G, Aradu.JB7EA, Aradu.IM9AT, Aradu.WH0G7, Aradu.G08YM, Aradu.L6D5M, Aradu.VG3CJ, Aradu.ML7MC, Aradu.LKX9D, Aradu.79I5D, Aradu.EHC6P, Aradu.W7TVZ, Aradu.8EN3X, Aradu.X87GF,
Aradu.I610X, Aradu.BG1SG, Aradu.94Q3R, Aradu.CN3KR, Aradu.60Z65, Aradu.JV8RS, Aradu.57UGD, Aradu.78P56, Aradu.H461B, Aradu.5DV04, Aradu.ZM9CR, Aradu.VUQ4V

Targets with a motif in a conserved element (253):
Aradu.008V1, Aradu.05HLH, Aradu.069RB, Aradu.077V4, Aradu.07LFN, Aradu.096I4, Aradu.0P7PW, Aradu.1EH3D, Aradu.1IB0M, Aradu.1M5J0, Aradu.20AVJ, Aradu.2194I, Aradu.262RH, Aradu.28UGC, Aradu.2FM0G, Aradu.2J678, Aradu.2QS2R, Aradu.2T2XJ, Aradu.30IM4, Aradu.31UFB, Aradu.36SI6, Aradu.3856H, Aradu.3C7HF, Aradu.3K5AX, Aradu.3N314,
Aradu.3NS9N, Aradu.3ZV3U, Aradu.40KHK, Aradu.44JDK, Aradu.4574I, Aradu.48LC5, Aradu.4A7CI, Aradu.4A8AD, Aradu.4GP5C, Aradu.4IC4Q, Aradu.4LU2W, Aradu.4PZ9D, Aradu.50CQJ, Aradu.51E8U, Aradu.59PWI, Aradu.5GG8Q, Aradu.5XH54, Aradu.618KY, Aradu.69JL5, Aradu.69Y6K, Aradu.6AZ0N, Aradu.6C8N6, Aradu.718FG, Aradu.71B33, Aradu.71YA1,
Aradu.72HG2, Aradu.75PY6, Aradu.767KT, Aradu.7E3FL, Aradu.7FC0G, Aradu.7FN1T, Aradu.7GC8S, Aradu.7K065, Aradu.7MF1E, Aradu.7PT52, Aradu.7Z3JM, Aradu.84KC0, Aradu.86HMY, Aradu.8C5P3, Aradu.8H2B0, Aradu.8LS6S, Aradu.8Y22U, Aradu.94WDB, Aradu.9G0ZC, Aradu.9GU6J, Aradu.9I4XH, Aradu.9ZQ71, Aradu.A1NA4, Aradu.A2CMF, Aradu.A2DMS,
Aradu.A42TE, Aradu.A4NIY, Aradu.A613Z, Aradu.A6VDY, Aradu.AAX9L, Aradu.AB0SU, Aradu.AIW9R, Aradu.B2STS, Aradu.B3PEJ, Aradu.BF50I, Aradu.BGP6I, Aradu.BY33U, Aradu.C5DXV, Aradu.CI289, Aradu.CL7XX, Aradu.CQY86, Aradu.D2VQ4, Aradu.DK53P, Aradu.DK68U, Aradu.E1VP1, Aradu.EC2U8, Aradu.EGV3U, Aradu.EW82S, Aradu.EWP9T, Aradu.F40D1,
Aradu.F4UZI, Aradu.F553Z, Aradu.F7E8U, Aradu.F8Z98, Aradu.FH7I5, Aradu.FPH08, Aradu.FTI95, Aradu.FTW0W, Aradu.FV4D1, Aradu.FZ269, Aradu.FZ6D2, Aradu.G09L8, Aradu.G353R, Aradu.G4IDA, Aradu.G4SB3, Aradu.G53U6, Aradu.G7F8E, Aradu.G7NA8, Aradu.G873K, Aradu.GBV5L, Aradu.GCV2U, Aradu.GFT6J, Aradu.GM0TR, Aradu.GMN2P, Aradu.GN0L8,
Aradu.GVC6C, Aradu.GVS2S, Aradu.H472S, Aradu.H49AM, Aradu.H7XW9, Aradu.H8T23, Aradu.HC4I0, Aradu.HH10J, Aradu.HPR83, Aradu.I0E6X, Aradu.I3Y2E, Aradu.I9RLC, Aradu.IC7S4, Aradu.IG401, Aradu.IGK16, Aradu.II9HS, Aradu.ISV8J, Aradu.IU999, Aradu.IWX0Z, Aradu.J32MK, Aradu.J62LJ, Aradu.J7LHV, Aradu.J9L3L, Aradu.JEF8K, Aradu.JG217,
Aradu.JM1K2, Aradu.JN5T7, Aradu.JS0R2, Aradu.JT6Z2, Aradu.JU43X, Aradu.JVP4N, Aradu.K1ND2, Aradu.K1T21, Aradu.K1XV1, Aradu.K7AFI, Aradu.K9R11, Aradu.KJ74K, Aradu.L1FHQ, Aradu.L2R5W, Aradu.L476A, Aradu.L8V4X, Aradu.LF0Z4, Aradu.LG1WZ, Aradu.LR698, Aradu.LUI60, Aradu.M3BZV, Aradu.M5QA3, Aradu.M601R, Aradu.M63S1, Aradu.M7IKT,
Aradu.M7IZD, Aradu.ME6XP, Aradu.MI7GZ, Aradu.ML8C8, Aradu.N0B1Y, Aradu.N0VBS, Aradu.N2A15, Aradu.N327A, Aradu.N8S7B, Aradu.NNP8F, Aradu.NQC4B, Aradu.NR7PT, Aradu.NSL0R, Aradu.P33NE, Aradu.P56QG, Aradu.P8NUI, Aradu.PCF48, Aradu.PEH3C, Aradu.PGL5A, Aradu.PHY5X, Aradu.PS7HL, Aradu.PX1XB, Aradu.Q2T2Z, Aradu.QG3CJ, Aradu.QG5S1,
Aradu.QIF4L, Aradu.QM719, Aradu.QYR6V, Aradu.R1E3C, Aradu.R61PZ, Aradu.RCK6Q, Aradu.RK7RG, Aradu.RT9KH, Aradu.S7CZ4, Aradu.SDN84, Aradu.SF9ZV, Aradu.SJK47, Aradu.T30RI, Aradu.T35QD, Aradu.T63XH, Aradu.TDC45, Aradu.TMI5W, Aradu.TRH94, Aradu.U3X2M, Aradu.U9KEB, Aradu.UC19M, Aradu.UD2F8, Aradu.UQP4Y, Aradu.UW32B, Aradu.UY71M,
Aradu.V02P7, Aradu.V0B1P, Aradu.VAJ87, Aradu.VB3DF, Aradu.VNK2F, Aradu.W1GIR, Aradu.W7KJX, Aradu.W9C3M, Aradu.WD8GP, Aradu.WL0PX, Aradu.WN7KB, Aradu.WW6MG, Aradu.WYR1J, Aradu.WZQ8L, Aradu.X9KQ5, Aradu.Y8PHR, Aradu.Y8SUE, Aradu.YAR4M, Aradu.YCJ90, Aradu.YNN2E, Aradu.YR7RF, Aradu.Z5G5W, Aradu.Z6FIB, Aradu.Z75EP, Aradu.Z9WJD,
Aradu.ZDV93, Aradu.ZKR0I, Aradu.ZV7LR
